Organism: Rattus norvegicus (translated from human by orthology)
Evidence: text mining, prediction, high-throughput screens or automatic expansion of pathway diagrams; not curated as such by hand

Text-mined or predicted regulation:
- A0A8I6G4B8 acts on [this gene product] [REACH, Sparser; PMID 25854427]
- Ins1 (Insulin-1) acts on [this gene product] [REACH, Sparser; PMID 25854427]
- Tp53 (Cellular tumor antigen p53) represses transcription of [this gene product] [ExTRI, GEREDB; PMID 14623968, 22157679, 24067374]
- Transcription factors without a cited paper, each regulates transcription of [this gene product]: A0A8I5ZMQ8, E2f4, Ets1, Foxp1, Hnf4a, Tfap2c [PAZAR, DoRothEA confidence D]; A0A8I5ZRK7 [ReMap, DoRothEA confidence D]; Egr1 [ENCODE-proximal, PAZAR, DoRothEA confidence D]; Ep300, Sp1 [ENCODE-distal]; Myc [RegNetwork, TRED, DoRothEA confidence D]

Target: Tpt1l3
Identifier: A0A8I6GKA0